Organism: Lysinibacillus composti. Proteins placed by automatic annotation (unreviewed entries).

Sub-pathway: L-glutamate 5-semialdehyde from L-glutamate
Step 1 of 2: glutamate 5-kinase (EC 2.7.2.11). Genes: proB (EBB45_00725, A0A3N9UJF9)
  L-glutamate + ATP = L-glutamyl 5-phosphate + ADP [RHEA:14877]
Step 2 of 2: glutamate-5-semialdehyde dehydrogenase (EC 1.2.1.41). Genes: proA (EBB45_00730, A0A3N9UJH9)
  L-glutamate 5-semialdehyde + phosphate + NADP(+) = L-glutamyl 5-phosphate + NADPH + H(+) [RHEA:19541]

Sub-pathway: L-glutamate 5-semialdehyde from L-ornithine
Step 1 of 1: ornithine aminotransferase (EC 2.6.1.13). Genes: rocD (EBB45_18050, A0A3N9U754)
  a 2-oxocarboxylate + L-ornithine = L-glutamate 5-semialdehyde + an L-alpha-amino acid [RHEA:13877]

Sub-pathway: L-proline from L-glutamate 5-semialdehyde
Step 1 of 1: pyrroline-5-carboxylate reductase (EC 1.5.1.2). Genes: proC (EBB45_00780, A0A3N9UJG9)
  L-proline + NAD(+) = (S)-1-pyrroline-5-carboxylate + NADH + 2 H(+) [RHEA:14105]
  L-proline + NADP(+) = (S)-1-pyrroline-5-carboxylate + NADPH + 2 H(+) [RHEA:14109]

Pathway: L-proline biosynthesis (amino-acid biosynthesis) in Lysinibacillus composti.
